Organism: Aethionema arabicum
Source: PlantRegMap
Method: promoter motif matches that lie in conserved elements or pass the FunTFBS conservation filter

Targets with a functional binding site (FunTFBS) (6):
AA105G00009, AA30G00096, AA30G00331, AA45G00024, AA207G00003, AA57G00148

Targets with a motif in a conserved element (49):
AA54G00353, AA1015G00002, AA61G00458, AA39G00529, AA31G00498, AA62G00020, AA17G00074, AA32G01122, AA40G00480, AA57G00052, AA31G00351, AA32G00307, AA31G00688, AA61G00363, AA65G00071, AA79G00016, AA32G00684, AA32G00968, AA26G00675, AA60G00031, AA60G00202, AA10G00094, AA39G00626, AA61G00522, AA30G00342,
AA6G00250, AA40G00479, AA30G00358, AA32G00967, AA44G00027, AA472G00001, AA19G00186, AA17G00021, AA32G00190, AA26G00758, AA32G00323, AA19G00145, AA39G00139, AA26G00243, AA53G01432, AA61G00398, AA31G00209, AA93G00203, AA61G00295, AA87G00289, AA54G00043, AA19G00149, AA32G00322, AA33G00298

Regulon: AA57G00153 targets
